adenine and adenosine salvage II in Paragemmobacter aquarius
Subsystem of Gemmobacter-aquarius (paromita98/RECONSTRUCTION-OF-GENOME-SCALE-METABOLIC-MODEL), a genome-scale metabolic model of Paragemmobacter aquarius. It holds 6 reactions and 3 genes.

reaction | equation | compartment | EC | gene rule | PMID
Adenosine ribohydrolase | H2O + Adenosine => Adenine + D-Ribose | cytosol | 3.2.2.1 | NZ_CP028918_1_1884023_1884955 | -
AMP:diphosphate phospho-D-ribosyltransferase | Adenine + PRPP => PPi + H+ + AMP | cytosol | 2.4.2.7 | NZ_CP028918_1_2395197_2395736 | -
Adenosine ribohydrolase | H2O + Adenosine <=> Adenine + beta-D-Ribofuranose | cytosol | 3.2.2.1 | NZ_CP028918_1_1884023_1884955 | -
GMP:diphosphate 5-phospho-alpha-D-ribosyltransferase | PRPP + Guanine => PPi + H+ + GMP | cytosol | 2.4.2.22 | NZ_CP028918_1_1544379_1543876 or NZ_CP028918_1_2395197_2395736 | -
1-(5'-Phosphoribosyl)-5-amino-4-imidazolecarboxamide:pyrophosphate phosphoribosyltransferase | PRPP + 5-Amino-4-imidazolecarboxyamide => PPi + H+ + AICAR | cytosol | 2.4.2.7 | NZ_CP028918_1_2395197_2395736 | -
adenine phosphoribosyltransferase | PPi + H+ + AICAR <=> PRPP + C04051 | cytosol | 2.4.2.7 | NZ_CP028918_1_2395197_2395736 | -

Genes: NZ_CP028918_1_2395197_2395736, NZ_CP028918_1_1544379_1543876, NZ_CP028918_1_1884023_1884955